Tetrahydrofolylpolyglutamate biosynthesis in Xiphophorus maculatus

Class: Cofactor biosynthesis. Proteins placed by automatic annotation (unreviewed entries).

Member: tetrahydrofolate synthase (EC 6.3.2.17). Genes: ENSXMAG00000021390.1 (A0A3B5Q0E6)
  (6S)-5,6,7,8-tetrahydrofolyl-(gamma-L-Glu)(n) + L-glutamate + ATP = (6S)-5,6,7,8-tetrahydrofolyl-(gamma-L-Glu)(n+1) + ADP + phosphate + H(+) [RHEA:10580]
